Protoheme biosynthesis in Wenzhouxiangella limi

Class: Porphyrin-containing compound metabolism. Proteins placed by automatic annotation (unreviewed entries).

Sub-pathway: protoheme from protoporphyrin-IX
Step 1 of 1: protoporphyrin ferrochelatase (EC 4.98.1.1); coproporphyrin ferrochelatase (EC 4.99.1.9). Genes: hemH (G3I74_09045, A0A845UVL9)
  heme b + 2 H(+) = protoporphyrin IX + Fe(2+) [RHEA:22584]
  Fe-coproporphyrin III + 2 H(+) = coproporphyrin III + Fe(2+) [RHEA:49572]

Not placed at a step:
Other members. Genes: G3I74_01770 (A0A845UV54)
